Organism: Galdieria sulphuraria
Source: MapMan bin assignment (Mercator4 X4, Ensembl Plants 39)

Genes assigned to this bin (2):
- Gasu_12100 (ribosome recycling factor)
- Gasu_48150 (ribosome recycling factor (plastid))

MapMan bin: Protein biosynthesis > organelle translation machineries > translation termination > RRF ribosome recycling factor
Identifier: 17.6.5.3
Parent bin: Protein biosynthesis > organelle translation machineries > translation termination
